# Chromatin organisation > DNA methylation > RNA-independent DNA methylation > BRAT1-BRP1 anti-silencing regulator complex > component BRAT1

Organism: Fragaria vesca
Source: MapMan bin assignment (PLAZA 5.0)

Genes assigned to this bin (2):
- FvH4_1g28290
- FvH4_4g10720

Identifier: 12.5.2.6.1
Parent bin: Chromatin organisation > DNA methylation > RNA-independent DNA methylation > BRAT1-BRP1 anti-silencing regulator complex
